Cofactor and Prosthetic Group Biosynthesis in Arcobacter cibarius LMG 21996
Subsystem of EMBL GEMs Arcobacter cibarius LMG 21996, a genome-scale metabolic model of Arcobacter cibarius LMG 21996. It holds 95 reactions and 77 genes.
The model file names no subsystems; reactions are grouped by the subsystem or pathway that their identifiers have in BiGG, VMH, KEGG or MetaCyc, so a group may be only a fragment of its pathway.

1. 4-amino-4-deoxychorismate synthase, EC 2.6.1.85
   Chorismate + L-Glutamine → 4-amino-4-deoxychorismate + L-Glutamate  (cytosol)
   Genes: WP_024774613.1 or (WP_024774613.1 and WP_024775717.1)

2. 4-aminobenzoate synthase, EC 4.1.3.38
   4-amino-4-deoxychorismate → 4-Aminobenzoate + H+ + Pyruvate  (cytosol)
   Genes: WP_084031343.1

3. 1-deoxy-D-xylulose 5-phosphate synthase, EC 2.2.1.7
   Glyceraldehyde 3-phosphate + H+ + Pyruvate → CO2 + 1-deoxy-D-xylulose 5-phosphate  (cytosol)
   Genes: WP_024775642.1

4. 1-deoxy-D-xylulose reductoisomerase, EC 1.1.1.267
   1-deoxy-D-xylulose 5-phosphate + H+ + NADPH → 2-C-methyl-D-erythritol 4-phosphate + NADP+  (cytosol)
   Genes: WP_024774394.1

5. 2-C-methyl-D-erythritol 4-phosphate cytidylyltransferase, EC 2.7.7.60
   2-C-methyl-D-erythritol 4-phosphate + CTP + H+ → 4-(cytidine 5'-diphospho)-2-C-methyl-D-erythritol + Diphosphate  (cytosol)
   Genes: WP_024774334.1

6. 4-(cytidine 5'-diphospho)-2-C-methyl-D-erythritol kinase, EC 2.7.1.148
   4-(cytidine 5'-diphospho)-2-C-methyl-D-erythritol + ATP → 2-phospho-4-(cytidine 5'-diphospho)-2-C-methyl-D-erythritol + ADP + H+  (cytosol)
   Genes: WP_034218737.1

7. 2-C-methyl-D-erythritol 2,4-cyclodiphosphate synthase, EC 4.6.1.12
   2-phospho-4-(cytidine 5'-diphospho)-2-C-methyl-D-erythritol → 2-C-methyl-D-erythritol 2,4-cyclodiphosphate + CMP  (cytosol)
   Genes: WP_024774334.1

8. Pyridoxine 5'-phosphate synthase
   1-deoxy-D-xylulose 5-phosphate + NAD+ + O-Phospho-4-hydroxy-L-threonine → CO2 + H+ + 2 H2O + NADH + Pyridoxine 5'-phosphate + Phosphate  (cytosol)
   Genes: WP_024775982.1 and WP_024775983.1

9. Pyridoxine 5'-phosphate oxidase, EC 1.4.3.5
   O2 + Pyridoxine 5'-phosphate → Hydrogen peroxide + Pyridoxal 5'-phosphate  (cytosol)
   Genes: WP_024775377.1

10. D-alanine transaminase
   D-Alanine + Pyridoxal 5'-phosphate → Pyridoxamine 5'-phosphate + Pyruvate  (cytosol)

11. Pyridoxamine 5'-phosphate oxidase, EC 1.4.3.5
   H2O + O2 + Pyridoxamine 5'-phosphate → Hydrogen peroxide + Ammonium + Pyridoxal 5'-phosphate  (cytosol)
   Genes: WP_024775377.1

12. Thiazole phosphate synthesis
   ATP + L-Cysteine + 1-deoxy-D-xylulose 5-phosphate + L-Tyrosine → 4-Methyl-5-(2-phosphoethyl)-thiazole + L-Alanine + AMP + CO2 + H+ + H2O + Diphosphate + 4-Hydroxy-benzyl alcohol  (cytosol)

13. Thiamine-phosphate diphosphorylase, EC 2.5.1.3
   2-Methyl-4-amino-5-hydroxymethylpyrimidine diphosphate + 4-Methyl-5-(2-phosphoethyl)-thiazole + H+ → Diphosphate + Thiamin monophosphate  (cytosol)
   Genes: WP_024774819.1 or WP_024775696.1 or WP_024775721.1

14. Thiamine-phosphate kinase, EC 2.7.4.16
   ATP + Thiamin monophosphate → ADP + Thiamine diphosphate  (cytosol)
   Genes: WP_024775221.1 or WP_024776067.1

15. Acidphosphatase, EC 3.1.3.2
   2 H2O + Thiamine diphosphate → H+ + 2 Phosphate + Thiamin  (cytosol)

16. Dihydrofolate synthase, EC 6.3.2.17
   ATP + Dihydropteroate + L-Glutamate → ADP + 7,8-Dihydrofolate + H+ + Phosphate  (cytosol)
   Genes: WP_024774713.1

17. Dihydrofolate reductase, EC 1.5.1.3
   7,8-Dihydrofolate + H+ + NADPH ⇌ NADP+ + 5,6,7,8-Tetrahydrofolate  (cytosol)

18. Glutamyl-tRNA synthetase, EC 6.1.1.24
   ATP + L-Glutamate + TRNA (Glu) → AMP + L-Glutamyl-tRNA(Glu) + Diphosphate  (cytosol)
   Genes: WP_024774322.1 and WP_024775015.1

19. Glutamyl-tRNA reductase, EC 1.2.1.70
   L-Glutamyl-tRNA(Glu) + H+ + NADPH → L-Glutamate 1-semialdehyde + NADP+ + TRNA (Glu)  (cytosol)
   Genes: WP_024774697.1

20. Glutamate-1-semialdehyde aminotransferase, EC 5.4.3.8
   L-Glutamate 1-semialdehyde ⇌ 5-Amino-4-oxopentanoate  (cytosol)
   Genes: WP_024775305.1

21. Porphobilinogen synthase, EC 4.2.1.24
   2 5-Amino-4-oxopentanoate → H+ + 2 H2O + Porphobilinogen  (cytosol)
   Genes: WP_024774944.1

22. Hydroxymethylbilane synthase, EC 4.3.1.8
   H2O + 4 Porphobilinogen → Hydroxymethylbilane + 4 Ammonium  (cytosol)
   Genes: WP_024774629.1

23. Uroporphyrinogen-III synthase, EC 4.2.1.75
   Hydroxymethylbilane → H2O + Uroporphyrinogen III  (cytosol)
   Genes: WP_024775036.1 or WP_024775938.1

24. Uroporphyrinogen methyltransferase, EC 2.1.1.107
   2 S-Adenosyl-L-methionine + Uroporphyrinogen III → 2 S-Adenosyl-L-homocysteine + Dihydrosirohydrochlorin + H+  (cytosol)
   Genes: WP_024775938.1

25. Sirohydrochlorin dehydrogenase (NAD), EC 1.3.1.76
   Dihydrosirohydrochlorin + NAD+ → H+ + NADH + Sirohydrochlorin  (cytosol)
   Genes: WP_024775938.1

26. Sirohydrochlorin ferrochelatase, EC 4.99.1.4
   Fe2+ + Sirohydrochlorin → 3 H+ + Siroheme  (cytosol)
   Genes: WP_024775938.1

27. Uroporphyrinogen decarboxylase (uroporphyrinogen III), EC 4.1.1.37
   4 H+ + Uroporphyrinogen III → 4 CO2 + Coproporphyrinogen III  (cytosol)
   Genes: WP_024775418.1

28. Coproporphyrinogen oxidase (O2 required), EC 1.3.3.3
   Coproporphyrinogen III + 2 H+ + O2 → 2 CO2 + 2 H2O + Protoporphyrinogen IX  (cytosol)
   Genes: WP_024774997.1 and WP_024775054.1

29. Protoporphyrinogen oxidase (aerobic), EC 1.3.3.4
   1.5 O2 + Protoporphyrinogen IX → 3 H2O + Protoporphyrin  (cytosol)
   Genes: WP_024774312.1 or WP_024774996.1

30. Ferrochelatase, EC 4.99.1.1
   Fe2+ + Protoporphyrin → 2 H+ + Protoheme  (cytosol)
   Genes: WP_024775411.1

31. O-Phospho-4-hydroxy-L-threonine:2-oxoglutarate aminotransferase, EC 2.6.1.52
   L-Glutamate + 2-Oxo-3-hydroxy-4-phosphobutanoate ⇌ 2-Oxoglutarate + O-Phospho-4-hydroxy-L-threonine  (cytosol)

32. 5-amino-6-(5-phosphoribosylamino)uracil reductase, EC 1.1.1.193
   5-Amino-6-(5'-phosphoribosylamino)uracil + H+ + NADPH → 5-Amino-6-(5'-phosphoribitylamino)uracil + NADP+  (cytosol)
   Genes: WP_024774564.1

33. Pyrimidine phosphatase, EC 3.1.3.-
   5-Amino-6-(5'-phosphoribitylamino)uracil + H2O → 4-(1-D-Ribitylamino)-5-aminouracil + Phosphate  (cytosol)

34. Riboflavin synthase, EC 2.5.1.78
   4-(1-D-Ribitylamino)-5-aminouracil + 3,4-dihydroxy-2-butanone 4-phosphate → 6,7-Dimethyl-8-(1-D-ribityl)lumazine + 2 H2O + Phosphate  (cytosol)
   Genes: WP_024775463.1 and WP_024775800.1

35. Riboflavin synthase, EC 2.5.1.9
   2 6,7-Dimethyl-8-(1-D-ribityl)lumazine → 4-(1-D-Ribitylamino)-5-aminouracil + Riboflavin  (cytosol)
   Genes: WP_024775463.1 and WP_024775800.1

36. Flavin reductase, EC 1.5.1.41
   H+ + NADPH + Riboflavin → NADP+ + Reduced riboflavin  (cytosol)
   Genes: WP_024776030.1

37. Flavin reductase (NAD), EC 1.5.1.41
   H+ + NADH + Riboflavin → NAD+ + Reduced riboflavin  (cytosol)
   Genes: WP_024776030.1

38. Riboflavin kinase, EC 2.7.1.26
   ATP + Riboflavin → ADP + FMN + H+  (cytosol)
   Genes: WP_051429962.1

39. FMN adenylyltransferase, EC 2.7.7.2
   ATP + FMN + H+ → FAD + Diphosphate  (cytosol)
   Genes: WP_051429962.1

40. FMN reductase, EC 1.5.1.42
   FMN + H+ + NADH → Reduced FMN + NAD+  (cytosol)
   Genes: WP_024776031.1

41. Aspartate 1-decarboxylase, EC 4.1.1.15
   L-Aspartate + H+ → Beta-Alanine + CO2  (cytosol)
   Genes: WP_024774806.1

42. Pantothenate synthase, EC 6.3.2.1
   Beta-Alanine + ATP + (R)-Pantoate → AMP + H+ + (R)-Pantothenate + Diphosphate  (cytosol)
   Genes: WP_024776264.1

43. Pantothenate kinase, EC 2.7.1.33
   ATP + (R)-Pantothenate → D-4'-Phosphopantothenate + ADP + H+  (cytosol)
   Genes: WP_051429937.1

44. Phosphopantothenate-cysteine ligase, EC 6.3.2.5
   D-4'-Phosphopantothenate + CTP + L-Cysteine → N-((R)-4-Phosphopantothenoyl)-L-cysteine + CMP + H+ + Diphosphate  (cytosol)
   Genes: WP_024775794.1

45. Phosphopantothenoylcysteine decarboxylase, EC 4.1.1.36
   N-((R)-4-Phosphopantothenoyl)-L-cysteine + H+ → CO2 + Pantetheine 4'-phosphate  (cytosol)
   Genes: WP_024775794.1

46. Pantetheine-phosphate adenylyltransferase, EC 2.7.7.3
   ATP + H+ + Pantetheine 4'-phosphate → Dephospho-CoA + Diphosphate  (cytosol)
   Genes: WP_051429971.1

47. Dephospho-CoA kinase, EC 2.7.1.24
   ATP + Dephospho-CoA → ADP + CoA + H+  (cytosol)
   Genes: WP_024774350.1

48. L-aspartate oxidase
   L-Aspartate + Ubiquinone-8 → H+ + Iminoaspartate + Ubiquinol-8  (cytosol)
   Genes: WP_024775160.1

49. Quinolinate synthase, EC 2.5.1.72
   Dihydroxyacetone phosphate + Iminoaspartate → 2 H2O + Phosphate + Quinolinate  (cytosol)
   Genes: WP_024774575.1

50. Nicotinate-nucleotide diphosphorylase (carboxylating), EC 2.4.2.19
   2 H+ + 5-Phospho-alpha-D-ribose 1-diphosphate + Quinolinate → CO2 + Nicotinate D-ribonucleotide + Diphosphate  (cytosol)
   Genes: WP_024774574.1

51. L-aspartate oxidase
   L-Aspartate + Menaquinone 8 → H+ + Iminoaspartate + Menaquinol 8  (cytosol)
   Genes: WP_024775160.1

52. L-aspartate oxidase, EC 1.5.99
   L-Aspartate + Fumarate → H+ + Iminoaspartate + Succinate  (cytosol)
   Genes: WP_024775160.1

53. L-aspartate oxidase, EC 1.4.3.16
   L-Aspartate + O2 → H+ + Hydrogen peroxide + Iminoaspartate  (cytosol)
   Genes: WP_024775160.1

54. Biotin synthase (ala-L producing)
   L-Cysteine + Dethiobiotin → L-Alanine + Biotin + 2 H+  (cytosol)
   Genes: WP_024775837.1

55. Biotin synthase, EC 2.8.1.6
   Dethiobiotin + 2 Sulfur ⇌ Biotin + Hydrogen sulfide  (cytosol)

56. 3,4-Dihydroxy-2-butanone-4-phosphate synthase, EC 4.1.99.12
   D-Ribulose 5-phosphate → 3,4-dihydroxy-2-butanone 4-phosphate + Formate + H+  (cytosol)
   Genes: WP_024774927.1 or WP_024774943.1

57. 2,3-dihydroxybenzoylserine hydrolase
   2,3-dihydroxybenzoylserine + H2O → 2,3-Dihydroxybenzoate + L-Serine  (cytosol)

58. 2,3-dihydroxybenzoate adenylate synthase, EC 2.7.7.58
   2,3-Dihydroxybenzoate + ATP + H+ → (2,3-Dihydroxybenzoyl)adenylate + Diphosphate  (cytosol)

59. Enterochelin synthase
   3 (2,3-Dihydroxybenzoyl)adenylate + 3 L-seryl-AMP → 6 AMP + Enterochelin + 9 H+  (cytosol)

60. (L-seryl)adenylate synthase
   ATP + H+ + L-Serine ⇌ Diphosphate + L-seryl-AMP  (cytosol)

61. 1,4-dihydroxy-2-napthoyl-CoA synthase
   H+ + O-Succinylbenzoyl-CoA → 1,4-dihydroxy-2-napthoyl-CoA + H2O  (cytosol)

62. 1,4-dihydroxy-2-napthoyl-CoA thioesterase
   1,4-dihydroxy-2-napthoyl-CoA + H2O → CoA + 1,4-Dihydroxy-2-naphthoate + H+  (cytosol)
   Genes: WP_024775352.1

63. 1,4-dihydroxy-2-naphthoate octaprenyltransferase
   1,4-Dihydroxy-2-naphthoate + All-trans-Octaprenyl diphosphate → 2-Demethylmenaquinone 8 + CO2 + H+ + Diphosphate  (cytosol)

64. 1-hydroxy-2-methyl-2-(E)-butenyl 4-diphosphate reductase (dmpp), EC 1.17.1.2
   H+ + 1-hydroxy-2-methyl-2-(E)-butenyl 4-diphosphate + NADH → Dimethylallyl diphosphate + H2O + NAD+  (cytosol)
   Genes: WP_024775674.1 or WP_024775675.1

65. Dimethylallyltranstransferase, EC 2.5.1.1
   Dimethylallyl diphosphate + Isopentenyl diphosphate → Geranyl diphosphate + Diphosphate  (cytosol)
   Genes: WP_024774808.1

66. Geranyltranstransferase, EC 2.5.1.10
   Geranyl diphosphate + Isopentenyl diphosphate → Farnesyl diphosphate + Diphosphate  (cytosol)
   Genes: WP_024774808.1

67. Octaprenyl pyrophosphate synthase, EC 2.5.1.90
   Farnesyl diphosphate + 5 Isopentenyl diphosphate → All-trans-Octaprenyl diphosphate + 5 Diphosphate  (cytosol)
   Genes: WP_024774696.1

68. Hydroxybenzoate octaprenyltransferase, EC 2.5.1.39
   4-Hydroxybenzoate + All-trans-Octaprenyl diphosphate → 3-Octaprenyl-4-hydroxybenzoate + Diphosphate  (cytosol)
   Genes: WP_024774455.1

69. Octaprenyl-hydroxybenzoate decarboxylase, EC 4.1.1.98
   3-Octaprenyl-4-hydroxybenzoate + H+ → 2-Octaprenylphenol + CO2  (cytosol)
   Genes: WP_024774661.1 or WP_024776164.1

70. 2-Octaprenylphenol hydroxylase
   2-Octaprenylphenol + 0.5 O2 → 2-Octaprenyl-6-hydroxyphenol  (cytosol)
   Genes: WP_084031375.1

71. Undecaprenyl diphosphate synthase, EC 2.5.1, 2.5.1.31, 2.5.1.
   Farnesyl diphosphate + 8 Isopentenyl diphosphate → 8 Diphosphate + Undecaprenyl diphosphate  (cytosol)
   Genes: WP_024775793.1

72. Erythrose 4-phosphate dehydrogenase, EC 1.2.1.72
   D-Erythrose 4-phosphate + H2O + NAD+ ⇌ 4-Phospho-D-erythronate + 2 H+ + NADH  (cytosol)
   Genes: WP_024775635.1

73. Erythronate 4-phosphate (4per) dehydrogenase, EC 1.1.1.290
   4-Phospho-D-erythronate + NAD+ ⇌ H+ + NADH + 2-Oxo-3-hydroxy-4-phosphobutanoate  (cytosol)

74. GDP diphosphokinase, EC 2.7.6.5
   ATP + GDP → AMP + H+ + Guanosine 3',5'-bis(diphosphate)  (cytosol)
   Genes: WP_024775978.1

75. Guanosine-3',5'-bis(diphosphate) 3'-diphosphatase, EC 3.1.7.2
   H2O + Guanosine 3',5'-bis(diphosphate) → GDP + Diphosphate  (cytosol)
   Genes: WP_024775978.1

76. Glutathione oxidoreductase, EC 1.8.1.7
   Oxidized glutathione + H+ + NADPH ⇌ 2 Reduced glutathione + NADP+  (cytosol)

77. GTP cyclohydrolase I, EC 3.5.4.16
   GTP + H2O → 2-Amino-4-hydroxy-6-(erythro-1,2,3-trihydroxypropyl)dihydropteridine triphosphate + Formate + H+  (cytosol)
   Genes: WP_024775862.1 or WP_084031362.1

78. Dihydroneopterin triphosphate pyrophosphatase, EC 3.6.1.67
   2-Amino-4-hydroxy-6-(erythro-1,2,3-trihydroxypropyl)dihydropteridine triphosphate + H2O → Dihydroneopterin monophosphate + H+ + Diphosphate  (cytosol)
   Genes: WP_024774257.1 or WP_024774901.1 or WP_024775203.1 or WP_034218518.1

79. Dihydroneopterin monophosphate dephosphorylase, EC 3.6.1.-
   Dihydroneopterin monophosphate + H2O → Dihydroneopterin + Phosphate  (cytosol)
   Genes: WP_024774257.1 or WP_024774517.1 or WP_024774901.1 or WP_024775203.1 or WP_034218518.1

80. GTP diphosphokinase, EC 2.7.6.5
   ATP + GTP → AMP + Guanosine 3'-diphosphate 5'-triphosphate + H+  (cytosol)
   Genes: WP_024775978.1

81. Guanosine 3'-diphosphate 5'-triphosphate 3'-diphosphatase, EC 3.1.7.2
   Guanosine 3'-diphosphate 5'-triphosphate + H2O → GTP + Diphosphate  (cytosol)
   Genes: WP_024775978.1

82. Guanosine-5'-triphosphate,3'-diphosphate diphosphatase, EC 3.6.1.40
   Guanosine 3'-diphosphate 5'-triphosphate + H2O → H+ + Phosphate + Guanosine 3',5'-bis(diphosphate)  (cytosol)
   Genes: WP_024775367.1

83. Hydroxyethylthiazole kinase, EC 2.7.1.50
   4-Methyl-5-(2-hydroxyethyl)-thiazole + ATP → 4-Methyl-5-(2-phosphoethyl)-thiazole + ADP + H+  (cytosol)
   Genes: WP_034218411.1

84. Hydroxymethylpyrimidine kinase (ATP), EC 2.7.1.49
   4-Amino-5-hydroxymethyl-2-methylpyrimidine + ATP → 4-Amino-2-methyl-5-phosphomethylpyrimidine + ADP + H+  (cytosol)
   Genes: WP_034218413.1

85. Phosphomethylpyrimidine kinase, EC 2.7.4.7
   4-Amino-2-methyl-5-phosphomethylpyrimidine + ATP → 2-Methyl-4-amino-5-hydroxymethylpyrimidine diphosphate + ADP  (cytosol)
   Genes: WP_034218413.1

86. 1-hydroxy-2-methyl-2-(E)-butenyl 4-diphosphate reductase (ipdp), EC 1.17.1.2
   H+ + 1-hydroxy-2-methyl-2-(E)-butenyl 4-diphosphate + NADH → H2O + Isopentenyl diphosphate + NAD+  (cytosol)
   Genes: WP_024775674.1 or WP_024775675.1

87. 3-methyl-2-oxobutanoate hydroxymethyltransferase, EC 2.1.2.11
   3-Methyl-2-oxobutanoate + H2O + 5,10-Methylenetetrahydrofolate → 2-Dehydropantoate + 5,6,7,8-Tetrahydrofolate  (cytosol)
   Genes: WP_024774827.1

88. 2-dehydropantoate 2-reductase, EC 1.1.1.169
   2-Dehydropantoate + H+ + NADPH → NADP+ + (R)-Pantoate  (cytosol)
   Genes: WP_024774551.1

89. NAD diphosphatase, EC 3.6.1.9
   H2O + NAD+ → AMP + 2 H+ + NMN  (cytosol)
   Genes: WP_024775340.1

90. Nicotinamide-nucleotide adenylyltransferase, EC 2.7.7.18
   ATP + H+ + NMN → NAD+ + Diphosphate  (cytosol)
   Genes: WP_024775634.1

91. NAD kinase, EC 2.7.1.23
   ATP + NAD+ → ADP + H+ + NADP+  (cytosol)
   Genes: WP_024775540.1

92. NAD nucleosidase, EC 3.5.1.-
   H2O + NAD+ → ADPribose + H+ + Nicotinamide  (cytosol)

93. Nicotinamidase, EC 3.5.1.19
   H2O + Nicotinamide → Nicotinate + Ammonium  (cytosol)
   Genes: WP_024774630.1

94. NAD synthase (nh3), EC 6.3.1.5
   ATP + Deamino-NAD+ + Ammonium → AMP + H+ + NAD+ + Diphosphate  (cytosol)
   Genes: WP_034218525.1

95. Ribosylnicotinamide kinase, EC 2.7.1.22
   ATP + N Ribosylnicotinamide C11H15N2O5 → ADP + H+ + NMN  (cytosol)